Organism: Hydrogenophaga crocea. Proteins placed by automatic annotation (unreviewed entries).

Sub-pathway: CDP-diacylglycerol from sn-glycerol 3-phosphate
Step 3 of 3: phosphatidate cytidylyltransferase (EC 2.7.7.41). Genes: G9Q37_08840 (A0A6G8IGJ6)
  a 1,2-diacyl-sn-glycero-3-phosphate + CTP + H(+) = a CDP-1,2-diacyl-sn-glycerol + diphosphate [RHEA:16229]

Pathway: CDP-diacylglycerol biosynthesis (phospholipid metabolism) in Hydrogenophaga crocea.
